Pathway: Phosphonate and phosphinate metabolism - Plasmodium adleri
KEGG pathway plag00440
Organism: Plasmodium adleri (Eukaryotes > Protists > Alveolates > Apicomplexans)
Projected from a reference pathway through KEGG orthologs, so not all of it need apply to this organism.
Class: Metabolism > Metabolism of other amino acids

## Reactions
  2-Aminoethylphosphonate => CMP-2-aminoethylphosphonate. CTP + 2-Aminoethylphosphonate <=> Diphosphate + CMP-2-aminoethylphosphonate (R04247, EC 2.7.7.14). Catalysed by ethanolamine-phosphate cytidylyltransferase: PADL01_1346800 (39743714).
  CMP-2-aminoethylphosphonate => Diacylglyceryl-2-aminoethylphosphonate. CMP-2-aminoethylphosphonate + 1,2-Diacyl-sn-glycerol <=> CMP + Diacylglyceryl-2-aminoethylphosphonate (R04920, EC 2.7.8.1). Catalysed by ethanolaminephosphotransferase: PADL01_0626500 (39740899).
  N-Trimethyl-2-aminoethylphosphonate => CMP-N-trimethyl-2-aminoethylphosphonate. CTP + N-Trimethyl-2-aminoethylphosphonate <=> Diphosphate + CMP-N-trimethyl-2-aminoethylphosphonate (R02590, EC 2.7.7.15). Catalysed by choline-phosphate cytidylyltransferase: PADL01_1315500 (39743402).
